A KEGG organism pathway
Organism: Zymomonas mobilis subsp. mobilis CP4 = NRRL B-14023 (Prokaryotes > Bacteria > Alphaproteobacteria > Zymomonas)
Genes are placed on KEGG's reference pathway by orthology. The organism may not use every step.

Reaction sequence 1
1) Pyruvate + Thiamin diphosphate => 2-(alpha-Hydroxyethyl)thiamine diphosphate. Pyruvate + Thiamin diphosphate <=> 2-(alpha-Hydroxyethyl)thiamine diphosphate + CO2 (R00014, EC 1.2.4.1). Catalysed by pyruvate dehydrogenase E1 component subunit alpha: acoA (A265_01551); pyruvate dehydrogenase E1 component subunit beta: bfmBAB (A265_01552).
2) 2-(alpha-Hydroxyethyl)thiamine diphosphate + Enzyme N6-(lipoyl)lysine <=> [Dihydrolipoyllysine-residue acetyltransferase] S-acetyldihydrolipoyllysine + Thiamin diphosphate (R03270, EC 1.2.4.1). Catalysed by pyruvate dehydrogenase E1 component subunit alpha: acoA; pyruvate dehydrogenase E1 component subunit beta: bfmBAB.
3) [Dihydrolipoyllysine-residue acetyltransferase] S-acetyldihydrolipoyllysine => Acetyl-CoA + Enzyme N6-(dihydrolipoyl)lysine. Acetyl-CoA + Enzyme N6-(dihydrolipoyl)lysine <=> CoA + [Dihydrolipoyllysine-residue acetyltransferase] S-acetyldihydrolipoyllysine (R02569, EC 2.3.1.12). Catalysed by pyruvate dehydrogenase E2 component (dihydrolipoyllysine-residue acetyltransferase): pdhC (A265_00763).
Alternative to steps 1-3: Pyruvate => Acetyl-CoA. Pyruvate + CoA + NAD+ <=> Acetyl-CoA + CO2 + NADH + H+ (R00209, EC 1.2.1.104). Catalysed by pyruvate dehydrogenase E1 component subunit alpha: acoA; pyruvate dehydrogenase E1 component subunit beta: bfmBAB; dihydrolipoyl dehydrogenase: lpd (A265_00761); pyruvate dehydrogenase E2 component (dihydrolipoyllysine-residue acetyltransferase): pdhC.
4) Enzyme N6-(dihydrolipoyl)lysine <=> Enzyme N6-(lipoyl)lysine. Enzyme N6-(dihydrolipoyl)lysine + NAD+ <=> Enzyme N6-(lipoyl)lysine + NADH + H+ (R07618, EC 1.8.1.4). Catalysed by dihydrolipoyl dehydrogenase: lpd.

Reaction sequence 2
1) Octanoyl-[acp] => [Lipoyl-carrier protein E2]-N6-octanoyl-L-lysine. Octanoyl-[acp] + Lipoyl-carrier protein E2 <=> [Lipoyl-carrier protein E2]-N6-octanoyl-L-lysine + Acyl-carrier protein (R12427, EC 2.3.1.181). Catalysed by lipoyl(octanoyl) transferase: lipB (A265_00048).
2) [Lipoyl-carrier protein E2]-N6-octanoyl-L-lysine => Enzyme N6-(dihydrolipoyl)lysine. [Lipoyl-carrier protein E2]-N6-octanoyl-L-lysine + [Fe-S] cluster scaffold protein carrying a [4Fe-4S]2+ cluster + 2 S-Adenosyl-L-methionine + 2 Reduced [2Fe-2S] ferredoxin + 8 H+ <=> Enzyme N6-(dihydrolipoyl)lysine + [Fe-S] cluster scaffold protein + 2 Hydrogen sulfide + 4 Fe2+ + 2 L-Methionine + 2 5'-Deoxyadenosine + 2 Oxidized [2Fe-2S] ferredoxin (R12423, EC 2.8.1.8). Catalysed by lipoyl synthase: lipA (A265_00199).
3) From the substrate of step 1: Octanoyl-[acp] => [Glycine cleavage system H]-N6-octanoyl-L-lysine. Octanoyl-[acp] + Glycine cleavage system H <=> [Glycine cleavage system H]-N6-octanoyl-L-lysine + Acyl-carrier protein (R12428, EC 2.3.1.181). Catalysed by lipoyl(octanoyl) transferase: lipB.
4) [Glycine cleavage system H]-N6-octanoyl-L-lysine => Dihydrolipoylprotein. [Glycine cleavage system H]-N6-octanoyl-L-lysine + [Fe-S] cluster scaffold protein carrying a [4Fe-4S]2+ cluster + 2 S-Adenosyl-L-methionine + 2 Reduced [2Fe-2S] ferredoxin + 8 H+ <=> Dihydrolipoylprotein + [Fe-S] cluster scaffold protein + 2 Hydrogen sulfide + 4 Fe2+ + 2 L-Methionine + 2 5'-Deoxyadenosine + 2 Oxidized [2Fe-2S] ferredoxin (R12424, EC 2.8.1.8). Catalysed by lipoyl synthase: lipA.

Further reactions
Dihydrolipoylprotein <=> Lipoylprotein. Dihydrolipoylprotein + NAD+ <=> Lipoylprotein + NADH + H+ (R03815, EC 1.8.1.4). Catalysed by dihydrolipoyl dehydrogenase: lpd.

Name of this pathway: Lipoic acid metabolism - Zymomonas mobilis subsp. mobilis CP4 = NRRL B-14023
KEGG pathway zmc00785
Class: Metabolism > Metabolism of cofactors and vitamins

Modules complete in this genome
Pyruvate oxidation, pyruvate => acetyl-CoA (M00307)
Lipoic acid biosynthesis, plants and bacteria, octanoyl-ACP => dihydrolipoyl-E2/H (M00881)
